Pathway: Pinene, camphor and geraniol degradation - Erwinia tasmaniensis
KEGG pathway eta00907
Organism: Erwinia tasmaniensis (Prokaryotes > Bacteria > Enterobacteria > Erwinia)
Derived from the reference map by orthology, which does not show that the pathway is active here.
Class: Metabolism > Metabolism of terpenoids and polyketides

Reactions:
* Geraniol => Geranial. Geraniol + NADP+ <=> Geranial + NADPH + H+ (R03581, EC 1.1.1.183). Catalysed by alcohol/geraniol dehydrogenase (NADP+): ETA_33100.
* 7-Methyl-3-oxo-6-octenoyl-CoA => 5-Methylhex-4-enoyl-CoA. 7-Methyl-3-oxo-6-octenoyl-CoA + CoA <=> 5-Methylhex-4-enoyl-CoA + Acetyl-CoA (R08091, EC 2.3.1.16). Catalysed by acetyl-CoA acyltransferase: fadA (ETA_02450), fadI (ETA_11490).
* (2E)-5-Methylhexa-2,4-dienoyl-CoA => 3-Hydroxy-5-methylhex-4-enoyl-CoA. (2E)-5-Methylhexa-2,4-dienoyl-CoA + H2O <=> 3-Hydroxy-5-methylhex-4-enoyl-CoA (R08093, EC 4.2.1.17). Catalysed by 3-hydroxyacyl-CoA dehydrogenase / enoyl-CoA hydratase / 3-hydroxybutyryl-CoA epimerase: fadJ (ETA_11500); 3-hydroxyacyl-CoA dehydrogenase / enoyl-CoA hydratase / 3-hydroxybutyryl-CoA epimerase / enoyl-CoA isomerase: fadB (ETA_02460).
* 3-Hydroxy-5-methylhex-4-enoyl-CoA => 5-Methyl-3-oxo-4-hexenoyl-CoA. 3-Hydroxy-5-methylhex-4-enoyl-CoA + NAD+ <=> 5-Methyl-3-oxo-4-hexenoyl-CoA + NADH + H+ (R08094, EC 1.1.1.35). Catalysed by 3-hydroxyacyl-CoA dehydrogenase / enoyl-CoA hydratase / 3-hydroxybutyryl-CoA epimerase: fadJ; 3-hydroxyacyl-CoA dehydrogenase / enoyl-CoA hydratase / 3-hydroxybutyryl-CoA epimerase / enoyl-CoA isomerase: fadB.
* 5-Methyl-3-oxo-4-hexenoyl-CoA => 3-Methylcrotonyl-CoA. 5-Methyl-3-oxo-4-hexenoyl-CoA + CoA <=> 3-Methylcrotonyl-CoA + Acetyl-CoA (R08095, EC 2.3.1.16). Catalysed by acetyl-CoA acyltransferase: fadA, fadI.
* cis-2-Methyl-5-isopropylhexa-2,5-dienoyl-CoA => 3-Hydroxy-2,6-dimethyl-5-methylene-heptanoyl-CoA. cis-2-Methyl-5-isopropylhexa-2,5-dienoyl-CoA + H2O <=> 3-Hydroxy-2,6-dimethyl-5-methylene-heptanoyl-CoA (R06411, EC 4.2.1.17). Catalysed by 3-hydroxyacyl-CoA dehydrogenase / enoyl-CoA hydratase / 3-hydroxybutyryl-CoA epimerase: fadJ; 3-hydroxyacyl-CoA dehydrogenase / enoyl-CoA hydratase / 3-hydroxybutyryl-CoA epimerase / enoyl-CoA isomerase: fadB.
* trans-2-Methyl-5-isopropylhexa-2,5-dienoyl-CoA => 3-Hydroxy-2,6-dimethyl-5-methylene-heptanoyl-CoA. trans-2-Methyl-5-isopropylhexa-2,5-dienoyl-CoA + H2O <=> 3-Hydroxy-2,6-dimethyl-5-methylene-heptanoyl-CoA (R06412, EC 4.2.1.17). Catalysed by 3-hydroxyacyl-CoA dehydrogenase / enoyl-CoA hydratase / 3-hydroxybutyryl-CoA epimerase: fadJ; 3-hydroxyacyl-CoA dehydrogenase / enoyl-CoA hydratase / 3-hydroxybutyryl-CoA epimerase / enoyl-CoA isomerase: fadB.
* Nerol => cis-Citral. Nerol + NADP+ <=> cis-Citral + NADPH + H+ (R08083, EC 1.1.1.183). Catalysed by alcohol/geraniol dehydrogenase (NADP+): ETA_33100.
